MapMan bin: Protein translocation > endoplasmic reticulum > co-translational insertion system > Sec61 subcomplex > subunit beta
Species: Coffea canephora
Database: MapMan bin assignment (PLAZA 5.0)
Identifier: 23.3.1.3.2
Parent bin: Protein translocation > endoplasmic reticulum > co-translational insertion system > Sec61 subcomplex

Genes assigned to this bin (2):
- Cc00_g28650
- Cc02_g24620
